Organism: Eucalyptus grandis
Source: MapMan bin assignment (PLAZA 5.0)

NADH:cytochrome-b5 reductase (10):
Eucgr.G02646 Eucgr.G02647 Eucgr.L01814 Eucgr.L01815 Eucgr.L02937 LOC104425309 LOC104433932 LOC104454059 LOC104455784 LOC104455785

Shuttle hemoprotein (6):
LOC104433368, LOC104425730, LOC104437478, LOC104456033, LOC104456544, LOC104447828

MapMan bin: Cell wall organisation > cutin and suberin > cuticular lipid formation > alkane-forming pathway > CER1-CER3 alkane-forming complex > electron supply module
Identifier: 21.9.1.7.1.3
Parent bin: Cell wall organisation > cutin and suberin > cuticular lipid formation > alkane-forming pathway > CER1-CER3 alkane-forming complex
Child terms with annotated genes: Cell wall organisation > cutin and suberin > cuticular lipid formation > alkane-forming pathway > CER1-CER3 alkane-forming complex > electron supply module > NADH:cytochrome-b5 reductase (CBR) (10); Cell wall organisation > cutin and suberin > cuticular lipid formation > alkane-forming pathway > CER1-CER3 alkane-forming complex > electron supply module > electron shuttle hemoprotein (Cyt-b5) (6)
